Organism: Ceratophyllum demersum
Source: MapMan bin assignment (PLAZA 5.0)

NCRP (non-cysteine-rich-peptide) category (40):
CDE01G0019 CDE01G0129 CDE01G0211 CDE01G0269 CDE01G0509 CDE02G0559 CDE02G0564 CDE02G1158 CDE02G2094 CDE02G3396 CDE02G3524 CDE02G3528 CDE02G4195 CDE02G4707 CDE04G0105 CDE04G0180 CDE04G1463 CDE04G1741 CDE04G1752 CDE04G1822 CDE04G1843 CDE04G3000 CDE04G3516 CDE05G0795 CDE05G1156
CDE05G1220 CDE05G2964 CDE06G1180 CDE06G1671 CDE06G1787 CDE06G1799 CDE07G1040 CDE07G1240 CDE07G1510 CDE07G1556 CDE07G1602 CDE09G1099 CDE10G1128 CDE11G0873 CDE11G0883

CRP (cysteine-rich-peptide) category (41):
CDE06G2745, CDE05G2805, CDE04G3272, CDE06G1121, CDE02G2688, CDE07G0783, CDE02G2129, CDE07G1596, CDE01G0391, CDE07G0405, CDE04G0493, CDE02G2252, CDE06G1513, CDE12G0473, CDE12G0954, CDE09G1290, CDE07G1743, CDE04G0825, CDE02G2450, CDE08G0169, CDE04G1054, CDE02G1841, CDE04G2159, CDE09G1014, CDE02G0871,
CDE06G2458, CDE04G0485, CDE05G2452, CDE12G0587, CDE07G0845, CDE10G1094, CDE08G1533, CDE06G0615, CDE10G1111, CDE07G0841, CDE04G3017, CDE10G0178, CDE01G0653, CDE02G2169, CDE04G0427, CDE04G1361

MapMan bin: Phytohormone action > signalling peptides
Identifier: 11.10
Parent bin: Phytohormone action
Child terms with annotated genes: Phytohormone action > signalling peptides > NCRP (non-cysteine-rich-peptide) category (40); Phytohormone action > signalling peptides > CRP (cysteine-rich-peptide) category (41)
